MapMan bin: Cell wall organisation > hemicellulose > arabinogalactan > biosynthesis > beta-1,6-glucuronosyltransferase
Species: Cardamine hirsuta
Database: MapMan bin assignment (PLAZA 5.0)
Identifier: 21.2.5.1.3
Parent bin: Cell wall organisation > hemicellulose > arabinogalactan > biosynthesis

Genes assigned to this bin (2):
- CARHR198260
- CARHR262140
